L-leucine biosynthesis in Cuscuta campestris

Class: Amino-acid biosynthesis. Proteins placed by automatic annotation (unreviewed entries).

Sub-pathway: L-leucine from 3-methyl-2-oxobutanoate
Step 1 of 4: 2-isopropylmalate synthase (EC 2.3.3.13). Genes: CCAM_LOCUS8808 (A0A484KXT1), CCAM_LOCUS40359 (A0A484NCG2)
  3-methyl-2-oxobutanoate + acetyl-CoA + H2O = (2S)-2-isopropylmalate + CoA + H(+) [RHEA:21524]
Step 3 of 4: 3-isopropylmalate dehydrogenase (EC 1.1.1.85). Genes: CCAM_LOCUS3657 (A0A484K7E0), CCAM_LOCUS25923 (A0A484M6B1)
  (2R,3S)-3-isopropylmalate + NAD(+) = 4-methyl-2-oxopentanoate + CO2 + NADH [RHEA:32271]

Not placed at a step:
Other members. Genes: CCAM_LOCUS5081 (A0A484KFS6), CCAM_LOCUS43334 (A0A484NMK3)
